Organism: Zostera marina
Source: MapMan bin assignment (PLAZA 5.0)

Genes assigned to this bin (2):
- Zosma01g17890
- Zosma06g21210

MapMan bin: Protein translocation > endoplasmic reticulum > GET post-translational insertion system > GET4-GET5 scaffold subcomplex > GET3-recruitment component GET4
Identifier: 23.3.2.3.1
Parent bin: Protein translocation > endoplasmic reticulum > GET post-translational insertion system > GET4-GET5 scaffold subcomplex
